L-cysteine biosynthesis in Sphingobium wenxiniae

Class: Amino-acid biosynthesis. Proteins placed by automatic annotation (unreviewed entries).

Sub-pathway: L-cysteine from L-serine
Step 2 of 2: cysteine synthase (EC 2.5.1.47). Genes: ATN00_18135 (A0A0S3F2H9), IQ35_01575 (A0A562KIR9)
  O-acetyl-L-serine + hydrogen sulfide = L-cysteine + acetate [RHEA:14829]
